UMP biosynthesis via salvage pathway in Geothermobacter ehrlichii

Class: Pyrimidine metabolism. Proteins placed by automatic annotation (unreviewed entries).

Sub-pathway: UMP from uracil
Step 1 of 1: uracil phosphoribosyltransferase (EC 2.4.2.9). Genes: upp (EDC39_10217, A0A5D3WMK4)
  UMP + diphosphate = 5-phospho-alpha-D-ribose 1-diphosphate + uracil [RHEA:13017]
